Pathway: Amino sugar and nucleotide sugar metabolism - Candidatus Bandiella euplotis
KEGG pathway bwf00520
Organism: Candidatus Bandiella euplotis (Prokaryotes > Bacteria > Alphaproteobacteria > Bandiella)
The steps and any description are KEGG's general ones. This genome's genes are matched to them by orthology.
Only part of this genome's gene assignments is listed here.
Class: Metabolism > Glycan biosynthesis and metabolism

UDP-MurNAc biosynthesis, Fru-6P => UDP-MurNAc (module M00995, complete in this genome):
1) D-Fructose 6-phosphate => D-Glucosamine 6-phosphate. L-Glutamine + D-Fructose 6-phosphate <=> L-Glutamate + D-Glucosamine 6-phosphate (R00768, EC 2.6.1.16). Catalysed by glutamine---fructose-6-phosphate transaminase (isomerizing): Bandiella_00181.
2) D-Glucosamine 6-phosphate <=> alpha-D-Glucosamine 1-phosphate. alpha-D-Glucosamine 1-phosphate <=> D-Glucosamine 6-phosphate (R02060, EC 5.4.2.10). Catalysed by phosphoglucosamine mutase: Bandiella_00337.
3) alpha-D-Glucosamine 1-phosphate => N-Acetyl-alpha-D-glucosamine 1-phosphate. Acetyl-CoA + alpha-D-Glucosamine 1-phosphate <=> CoA + N-Acetyl-alpha-D-glucosamine 1-phosphate (R05332, EC 2.3.1.157). Catalysed by bifunctional UDP-N-acetylglucosamine pyrophosphorylase / glucosamine-1-phosphate N-acetyltransferase: Bandiella_00131.
4) N-Acetyl-alpha-D-glucosamine 1-phosphate => UDP-N-acetyl-alpha-D-glucosamine. UTP + N-Acetyl-alpha-D-glucosamine 1-phosphate <=> Diphosphate + UDP-N-acetyl-alpha-D-glucosamine (R00416, EC 2.7.7.23). Catalysed by bifunctional UDP-N-acetylglucosamine pyrophosphorylase / glucosamine-1-phosphate N-acetyltransferase: Bandiella_00131.
5) UDP-N-acetyl-alpha-D-glucosamine => UDP-N-acetyl-3-(1-carboxyvinyl)-D-glucosamine. Phosphoenolpyruvate + UDP-N-acetyl-alpha-D-glucosamine <=> UDP-N-acetyl-3-(1-carboxyvinyl)-D-glucosamine + Orthophosphate (R00660, EC 2.5.1.7). Catalysed by UDP-N-acetylglucosamine 1-carboxyvinyltransferase: Bandiella_00100.
6) UDP-N-acetyl-3-(1-carboxyvinyl)-D-glucosamine => UDP-N-acetylmuramate. UDP-N-acetylmuramate + NAD+ <=> UDP-N-acetyl-3-(1-carboxyvinyl)-D-glucosamine + NADH + H+ (R03191, EC 1.3.1.98). Catalysed by UDP-N-acetylmuramate dehydrogenase: Bandiella_01221. Alternatively: UDP-N-acetylmuramate + NADP+ <=> UDP-N-acetyl-3-(1-carboxyvinyl)-D-glucosamine + NADPH + H+ (R03192, EC 1.3.1.98). Catalysed by UDP-N-acetylmuramate dehydrogenase: Bandiella_01221.

Modules complete in this genome:
  UDP-GlcNAc biosynthesis, prokaryotes, Fru-6P => UDP-GlcNAc (M00909)
  UDP-MurNAc biosynthesis, Fru-6P => UDP-MurNAc (M00995)
